Glycosylphosphatidylinositol-anchor biosynthesis in Streptomyces fagopyri

Class: Glycolipid biosynthesis. Proteins placed by automatic annotation (unreviewed entries).

Other members. Genes: GFH48_16310 (A0A5Q0LC54), GFH48_19580 (A0A5Q0LF57), GFH48_31490 (A0A5Q0LJY0)
